Heme O biosynthesis in Bradyrhizobium archetypum

Class: Porphyrin-containing compound metabolism. Proteins placed by automatic annotation (unreviewed entries).

Sub-pathway: heme O from protoheme
Step 1 of 1: heme o synthase (EC 2.5.1.141). Genes: ctaB (HCN50_22320, A0A7Y4H7H6)
  heme b + (2E,6E)-farnesyl diphosphate + H2O = Fe(II)-heme o + diphosphate [RHEA:28070]
